Pentose phosphate pathway in Caldisphaera lagunensis DSM 15908

Genome GCF_000317795.1 (Crenarchaeota); 1 of 8 orthologous groups present.

- RpiA, Ribose 5-phosphate isomerase A (COG0120; EC 5.3.1.6): CALAG_RS02610 (WP_157463164.1, 237 aa)
  aldehydo-D-ribose 5-phosphate = D-ribulose 5-phosphate
Not found in this genome: Zwf (COG0364), Pgl (COG0363), Gnd (COG0362), Rpe (COG0036), RpiB (COG0698), TktA (COG0021), TalB (COG0176)
